# Flagellar assembly - Alkalihalobacillus phoenicis
KEGG pathway aphe02040
Organism: Alkalihalobacillus phoenicis (Prokaryotes > Bacteria > Bacilli > Alkalihalobacillus)
Genes are placed on KEGG's reference pathway by orthology. The organism may not use every step.
Only part of this genome's gene assignments is listed here.
Class: Cellular Processes > Cell motility

[Genes]
- flhA (AA0017_10335): flagellar biosynthesis protein FlhA [K02400]
- fliM (AA0017_10375): flagellar motor switch protein FliM [K02416]
- fliP (AA0017_10355): flagellar biosynthesis protein FliP [K02419]
- rpoD (AA0017_05875): RNA polymerase primary sigma factor [K03086]
